AMP biosynthesis via de novo pathway in Methylophaga nitratireducenticrescens

Class: Purine metabolism. Proteins placed by automatic annotation (unreviewed entries).

Sub-pathway: AMP from IMP
Step 1 of 2: adenylosuccinate synthase (EC 6.3.4.4). Genes: purA (Q7A_2280, I1XL21)
  IMP + L-aspartate + GTP = N(6)-(1,2-dicarboxyethyl)-AMP + GDP + phosphate + 2 H(+) [RHEA:15753]
Step 2 of 2: adenylosuccinate lyase (EC 4.3.2.2). Genes: Q7A_2076 (I1XKH1)
  (2S)-2-[5-amino-1-(5-phospho-beta-D-ribosyl)imidazole-4-carboxamido]succinate = 5-amino-1-(5-phospho-beta-D-ribosyl)imidazole-4-carboxamide + fumarate [RHEA:23920]
  N(6)-(1,2-dicarboxyethyl)-AMP = fumarate + AMP [RHEA:16853]
